Glycerolipid metabolism - Clostridium tagluense
KEGG pathway ctag00561
Organism: Clostridium tagluense (Prokaryotes > Bacteria > Clostridia > Clostridium)
Genes are placed on KEGG's reference pathway by orthology. The organism may not use every step.
Class: Metabolism > Lipid metabolism

[Acylglycerol degradation (module M00098, partly present)]
(1) Triacylglycerol => 1,2-Diacyl-sn-glycerol. Triacylglycerol + H2O <=> 1,2-Diacyl-sn-glycerol + Fatty acid (R02250, EC 3.1.1.3). Catalysed by triacylglycerol lipase: LL095_02015.
(2) 1,2-Diacyl-sn-glycerol => 1-Acylglycerol. 1,2-Diacyl-sn-glycerol + H2O <=> 1-Acylglycerol + Fatty acid (R02687, EC 3.1.1.3). Catalysed by triacylglycerol lipase: LL095_02015.
(3) 1-Acylglycerol => Glycerol. Reaction R01351. No gene is listed for this step.

[Further reactions]
1-Acyl-sn-glycerol 3-phosphate => Phosphatidate. Phosphatidate + CoA <=> 1-Acyl-sn-glycerol 3-phosphate + Acyl-CoA (R02241, EC 2.3.1.51). Catalysed by 1-acyl-sn-glycerol-3-phosphate acyltransferase: LL095_01140, LL095_17425, LL095_18020.
Glycerol => sn-Glycerol 3-phosphate. ATP + Glycerol <=> ADP + sn-Glycerol 3-phosphate (R00847, EC 2.7.1.30). Catalysed by glycerol kinase: glpK (LL095_06350), glpK (LL095_07115), glpK (LL095_07630).
1,2-Diacyl-sn-glycerol => Phosphatidate. ATP + 1,2-Diacyl-sn-glycerol <=> ADP + Phosphatidate (R02240, EC 2.7.1.107). Catalysed by diacylglycerol kinase (ATP): LL095_15525.
1,2-Diacyl-sn-glycerol => 1,2-Diacyl-3-alpha-D-glucosyl-sn-glycerol. UDP-glucose + 1,2-Diacyl-sn-glycerol <=> UDP + 1,2-Diacyl-3-alpha-D-glucosyl-sn-glycerol (R10850, EC 2.4.1.337). Catalysed by 1,2-diacylglycerol 3-alpha-glucosyltransferase: LL095_00625.
Glycerol <=> Glycerone. Glycerol + NAD+ <=> Glycerone + NADH + H+ (R01034, EC 1.1.1.6). Catalysed by glycerol dehydrogenase: LL095_03260.
Glycerone => Glycerone phosphate. Phosphoenolpyruvate + Glycerone <=> Pyruvate + Glycerone phosphate (R01012, EC 2.7.1.121). Catalysed by phosphoenolpyruvate---glycerone phosphotransferase subunit DhaK: dhaK (LL095_02550); phosphoenolpyruvate---glycerone phosphotransferase subunit DhaL: dhaL (LL095_02555).
D-Glyceraldehyde <=> D-Glycerate. D-Glyceraldehyde + NAD+ + H2O <=> D-Glycerate + NADH + H+ (R01752, EC 1.2.1.3). Catalysed by aldehyde dehydrogenase (NAD+): LL095_21465.
D-Glycerate => 2-Phospho-D-glycerate. D-Glycerate + ATP <=> 2-Phospho-D-glycerate + ADP (R08572, EC 2.7.1.165). Catalysed by glycerate 2-kinase: LL095_10555.
3-Hydroxypropanal => Propane-1,3-diol. Propane-1,3-diol + NAD+ <=> 3-Hydroxypropanal + NADH + H+ (R03119, EC 1.1.1.202). Catalysed by 1,3-propanediol dehydrogenase: LL095_03505.
Acyl-[acyl-carrier protein] => Acyl phosphate. Acyl-[acyl-carrier protein] + Orthophosphate <=> Acyl phosphate + Acyl-carrier protein (R12240, EC 2.3.1.274). Catalysed by phosphate acyltransferase: plsX (LL095_14365).
